Glycolysis in Arsukibacterium tuosuense

Class: Carbohydrate degradation. Proteins placed by automatic annotation (unreviewed entries).

Sub-pathway: D-glyceraldehyde 3-phosphate and glycerone phosphate from D-glucose
Step 2 of 4: glucose-6-phosphate isomerase (EC 5.3.1.9). Genes: pgi (SAMN06297280_2735, A0A285J6R2)
  alpha-D-glucose 6-phosphate = beta-D-fructose 6-phosphate [RHEA:11816]
Step 3 of 4: 6-phosphofructokinase (EC 2.7.1.11). Genes: SAMN06297280_0360 (A0A285I1M6)
  beta-D-fructose 6-phosphate + ATP = beta-D-fructose 1,6-bisphosphate + ADP + H(+) [RHEA:16109]
Step 4 of 4: fructose-bisphosphate aldolase (EC 4.1.2.13). Genes: SAMN06297280_1951 (A0A285IUJ8)
  beta-D-fructose 1,6-bisphosphate = D-glyceraldehyde 3-phosphate + dihydroxyacetone phosphate [RHEA:14729]

Sub-pathway: D-glyceraldehyde 3-phosphate from glycerone phosphate
Step 1 of 1: triose-phosphate isomerase (EC 5.3.1.1). Genes: tpiA (SAMN06297280_2580, A0A285J1F9)
  D-glyceraldehyde 3-phosphate = dihydroxyacetone phosphate [RHEA:18585]

Sub-pathway: pyruvate from D-glyceraldehyde 3-phosphate
Step 2 of 5: phosphoglycerate kinase (EC 2.7.2.3). Genes: pgk (SAMN06297280_1952, A0A285IUQ3)
  (2R)-3-phosphoglycerate + ATP = (2R)-3-phospho-glyceroyl phosphate + ADP [RHEA:14801]
Step 3 of 5: phosphoglycerate mutase (2,3-diphosphoglycerate-dependent) (EC 5.4.2.11); phosphoglycerate mutase (2,3-diphosphoglycerate-independent) (EC 5.4.2.12). Genes: gpmI (SAMN06297280_3241, A0A285JAX9)
  (2R)-2-phosphoglycerate = (2R)-3-phosphoglycerate [RHEA:15901]
Step 4 of 5: phosphopyruvate hydratase (EC 4.2.1.11). Genes: eno (SAMN06297280_2333, A0A285IZF5)
  (2R)-2-phosphoglycerate = phosphoenolpyruvate + H2O [RHEA:10164]
Step 5 of 5: pyruvate kinase (EC 2.7.1.40). Genes: SAMN06297280_0358 (A0A285I1K6)
  pyruvate + ATP = phosphoenolpyruvate + ADP + H(+) [RHEA:18157]
